Ligand: fgf17
Organism: Danio rerio
Protein name: Fibroblast growth factor 17

Receptors in cell-cell communication lists:
- fgfr1a (Fibroblast growth factor receptor 1-A): listed by ConnectomeDB2025; inferred from the human pair; PMID 10381577, 16597617
- fgfr2 (Fibroblast growth factor receptor 2): listed by ConnectomeDB2025; inferred from the human pair; PMID 10381577, 16597617
- fgfr3 (Fibroblast growth factor receptor 3): listed by ConnectomeDB2025; inferred from the human pair; PMID 16597617
- fgfr4 (Fibroblast growth factor receptor 4): listed by ConnectomeDB2025; inferred from the human pair; PMID 16597617